Organism: Arabidopsis lyrata. PlantSEED functional roles with their genes and reactions; genes were assigned by protein similarity to curated Arabidopsis enzymes.

Glutamate-glyoxylate aminotransferase (EC 2.6.1.4)
  genes: 472589, 894873
  2-Oxoglutarate + Glycine <=> L-Glutamate + Glyoxalate
L-alanine:glyoxylate aminotransferase (EC 2.6.1.44)
  genes: 472589, 894873, 897023, 490746, 903067, 480305
  2-Oxoglutarate + Glycine <=> L-Glutamate + Glyoxalate
  L-Alanine + Glyoxalate <=> Pyruvate + Glycine
Alanine transaminase (EC 2.6.1.2)
  genes: 472589, 889133, 476362, 894873
  2-Oxoglutarate + L-Alanine <=> Pyruvate + L-Glutamate
Phosphoserine aminotransferase (EC 2.6.1.52)
  genes: 491084, 900110
  2-Oxoglutarate + phosphoserine <=> L-Glutamate + 3-Phosphonooxypyruvate
D-3-phosphoglycerate dehydrogenase (EC 1.1.1.95)
  genes: 471986
  NAD + 3-Phosphoglycerate <=> NADH + H+ + 3-Phosphonooxypyruvate
Phosphoserine phosphatase (EC 3.1.3.3)
  genes: 472085
  H2O + phosphoserine => Phosphate + L-Serine
Serine--glyoxylate aminotransferase (EC 2.6.1.45)
  genes: 480305
  Glyoxalate + L-Serine <=> Glycine + Hydroxypyruvate
Low-specificity L-threonine aldolase (EC 4.1.2.48)
  genes: 470930, 896488
  L-Threonine <=> Glycine + Acetaldehyde
  L-Allothreonine <=> Glycine + Acetaldehyde
Serine hydroxymethyltransferase (EC 2.1.2.1)
  genes: 490821, 472436, 891266, 489509, 915517, 491471, 493523
  H2O + Glycine + 5-10-Methylenetetrahydrofolate <=> L-Serine + Tetrahydrofolate
Serine racemase (EC 5.1.1.18)
  genes: 489984
  L-Serine <=> D-Serine
D-serine dehydratase (EC 4.3.1.18)
  genes: 489984
  D-Serine => NH3 + Pyruvate
5,10-methenyltetrahydrofolate to 5-formyltetrahydrofolate hydrolase
  genes: 490821, 472436, 891266, 489509, 915517, 491471, 493523
  H2O + 5-10-Methenyltetrahydrofolate <=> H+ + 5-Formyltetrahydrofolate
Cysteine desulfurase (EC 2.8.1.7), IscS subfamily
  genes: 919916
  2 S-Adenosyl-L-methionine + L-Cysteine + Dethiobiotin => L-Alanine + 2 L-Methionine + BIOT + 2 5'-Deoxyadenosine
Cysteine desulfurase (EC 2.8.1.7), SufS subfamily
  genes: 470910
  L-Cysteine + L-Cysteine-Desulfurases <=> L-Alanine + H+ + Persulfurated-L-cysteine-desulfurases

PlantSEED subsystem: Alanine, serine, glycine metabolism.
Class: Amino acids
MetaCyc pathways covered: L-alanine biosynthesis II; glycine biosynthesis III; D-serine metabolism; L-alanine biosynthesis III; L-serine biosynthesis I